CTP biosynthesis via de novo pathway in Nocardioides cavernae

Class: Pyrimidine metabolism. Proteins placed by automatic annotation (unreviewed entries).

Sub-pathway: UDP from UMP (UMPK route)
Step 1 of 1: UMP kinase (EC 2.7.4.22). Genes: pyrH (F4692_000012, A0A7Y9GZ92)
  UMP + ATP = UDP + ADP [RHEA:24400]

Sub-pathway: CTP from UDP
Step 2 of 2: CTP synthase (glutamine hydrolyzing) (EC 6.3.4.2). Genes: pyrG (F4692_003327, A0A7Y9H598)
  UTP + L-glutamine + ATP + H2O = CTP + L-glutamate + ADP + phosphate + 2 H(+) [RHEA:26426]
  UTP + NH4(+) + ATP = CTP + ADP + phosphate + 2 H(+) [RHEA:16597]
  L-glutamine + H2O = L-glutamate + NH4(+) [RHEA:15889]
